Organism: Methylocaldum marinum. Proteins placed by automatic annotation (unreviewed entries).

Sub-pathway: (S)-tetrahydrodipicolinate from L-aspartate
Step 1 of 4: aspartate kinase (EC 2.7.2.4). Genes: sS8_2650 (A0A250KSL0)
  L-aspartate + ATP = 4-phospho-L-aspartate + ADP [RHEA:23776]
Step 2 of 4: aspartate-semialdehyde dehydrogenase (EC 1.2.1.11). Genes: asd (sS8_5611, A0A286P4F0)
  L-aspartate 4-semialdehyde + phosphate + NADP(+) = 4-phospho-L-aspartate + NADPH + H(+) [RHEA:24284]
Step 3 of 4: 4-hydroxy-tetrahydrodipicolinate synthase (EC 4.3.3.7). Genes: dapA (sS8_1592, A0A250KPE9)
  L-aspartate 4-semialdehyde + pyruvate = (2S,4S)-4-hydroxy-2,3,4,5-tetrahydrodipicolinate + H2O + H(+) [RHEA:34171]
Step 4 of 4: 4-hydroxy-tetrahydrodipicolinate reductase (EC 1.17.1.8). Genes: dapB (sS8_2737, A0A250KSY9)
  (S)-2,3,4,5-tetrahydrodipicolinate + NADP(+) + H2O = (2S,4S)-4-hydroxy-2,3,4,5-tetrahydrodipicolinate + NADPH + H(+) [RHEA:35331]
  (S)-2,3,4,5-tetrahydrodipicolinate + NAD(+) + H2O = (2S,4S)-4-hydroxy-2,3,4,5-tetrahydrodipicolinate + NADH + H(+) [RHEA:35323]

Sub-pathway: L-lysine from DL-2,6-diaminopimelate
Step 1 of 1: diaminopimelate decarboxylase (EC 4.1.1.20). Genes: lysA (sS8_1006, A0A250KPR6)
  meso-2,6-diaminopimelate + H(+) = L-lysine + CO2 [RHEA:15101]

Sub-pathway: LL-2,6-diaminopimelate from (S)-tetrahydrodipicolinate (succinylase route)
Step 1 of 3: 2,3,4,5-tetrahydropyridine-2,6-dicarboxylate N-succinyltransferase (EC 2.3.1.117). Genes: dapD (sS8_2679, A0A250KSV8)
  (S)-2,3,4,5-tetrahydrodipicolinate + succinyl-CoA + H2O = (S)-2-succinylamino-6-oxoheptanedioate + CoA [RHEA:17325]
Step 3 of 3: succinyl-diaminopimelate desuccinylase (EC 3.5.1.18). Genes: dapE (sS8_1563, A0A250KRC2)
  N-succinyl-(2S,6S)-2,6-diaminopimelate + H2O = (2S,6S)-2,6-diaminopimelate + succinate [RHEA:22608]

Pathway: L-lysine biosynthesis via DAP pathway (amino-acid biosynthesis) in Methylocaldum marinum.
